Dimethylallyl diphosphate biosynthesis in Moraxella lacunata

Class: Isoprenoid biosynthesis. Proteins placed by automatic annotation (unreviewed entries).

Sub-pathway: dimethylallyl diphosphate from (2E)-4-hydroxy-3-methylbutenyl diphosphate
Step 1 of 1: 4-hydroxy-3-methylbut-2-enyl diphosphate reductase (EC 1.17.7.4). Genes: ispH (NCTC7911_01392, A0A1B8PYH5)
  dimethylallyl diphosphate + 2 oxidized [2Fe-2S]-[ferredoxin] + H2O = (2E)-4-hydroxy-3-methylbut-2-enyl diphosphate + 2 reduced [2Fe-2S]-[ferredoxin] + 2 H(+) [RHEA:24825]
  isopentenyl diphosphate + 2 oxidized [2Fe-2S]-[ferredoxin] + H2O = (2E)-4-hydroxy-3-methylbut-2-enyl diphosphate + 2 reduced [2Fe-2S]-[ferredoxin] + 2 H(+) [RHEA:24488]
